# Cysteine and methionine metabolism - Legionella geestiana
KEGG pathway lgt00270
Organism: Legionella geestiana (Prokaryotes > Bacteria > other Gammaproteobacteria > Legionella)
The steps and any description are KEGG's general ones. This genome's genes are matched to them by orthology.
Class: Metabolism > Amino acid metabolism

Cysteine and methionine are sulfur-containing amino acids. Cysteine is synthesized from serine through different pathways in different organism groups. In bacteria and plants, cysteine is converted from serine (via acetylserine) by transfer of hydrogen sulfide. In animals, methionine-derived homocysteine is used as sulfur source and its condensation product with serine (cystathionine) is converted to cysteine. Cysteine is metabolized to pyruvate in multiple routes. Methionine is an essential amino acid, which animals cannot synthesize. In bacteria and plants, methionine is synthesized from aspartate. S-Adenosylmethionine (SAM), synthesized from methionine and ATP, is a methyl group donor in many important transfer reactions including DNA methylation for regulation of gene expression. SAM may also be used to regenerate methionine in the methionine salvage pathway.

## Cysteine biosynthesis, serine => cysteine (module M00021, complete in this genome)
Step 1: L-Serine <=> O-Acetyl-L-serine. L-Serine + Acetyl-CoA <=> O-Acetyl-L-serine + CoA (R00586, EC 2.3.1.30). Catalysed by serine O-acetyltransferase: E4T54_02680.
Step 2: O-Acetyl-L-serine + Hydrogen sulfide => L-Cysteine. O-Acetyl-L-serine + Hydrogen sulfide <=> L-Cysteine + Acetate (R00897, EC 2.5.1.47). Catalysed by cysteine synthase: E4T54_06195.

## Methionine degradation (module M00035, partly present)
Step 1: L-Methionine => S-Adenosyl-L-methionine. Orthophosphate + Diphosphate + S-Adenosyl-L-methionine <=> ATP + L-Methionine + H2O (R00177, EC 2.5.1.6). Catalysed by S-adenosylmethionine synthetase: E4T54_08440.
Step 2: S-Adenosyl-L-methionine => S-Adenosyl-L-homocysteine. S-Adenosyl-L-methionine + DNA cytosine <=> S-Adenosyl-L-homocysteine + 5-Methylcytosine in DNA (R04858, EC 2.1.1.37). Catalysed by DNA (cytosine-5)-methyltransferase 1: dcm (E4T54_10890).
Step 3: S-Adenosyl-L-homocysteine => L-Homocysteine. S-Adenosyl-L-homocysteine + H2O <=> Adenosine + L-Homocysteine (R00192, EC 3.13.2.1). Catalysed by adenosylhomocysteinase: E4T54_08445.
Step 4: L-Serine + L-Homocysteine => L-Cystathionine. Reaction R01290. No gene is listed for this step.

## Further reactions
5'-Methylthioadenosine => 5-Methylthio-D-ribose. 5'-Methylthioadenosine + H2O <=> Adenine + 5-Methylthio-D-ribose (R01401, EC 3.2.2.9). Catalysed by adenosylhomocysteine nucleosidase: E4T54_09580.
5'-Methylthioadenosine => S-Methyl-5-thio-D-ribose 1-phosphate. 5'-Methylthioadenosine + Orthophosphate <=> Adenine + S-Methyl-5-thio-D-ribose 1-phosphate (R01402, EC 2.4.2.28). Catalysed by purine-nucleoside/S-methyl-5'-thioadenosine phosphorylase / adenosine deaminase: pgeF (E4T54_01850).
L-Aspartate => 4-Phospho-L-aspartate. ATP + L-Aspartate <=> ADP + 4-Phospho-L-aspartate (R00480, EC 2.7.2.4). Catalysed by aspartate kinase: E4T54_08060; bifunctional diaminopimelate decarboxylase / aspartate kinase: E4T54_03145.
4-Phospho-L-aspartate => L-Aspartate 4-semialdehyde. L-Aspartate 4-semialdehyde + Orthophosphate + NADP+ <=> 4-Phospho-L-aspartate + NADPH + H+ (R02291, EC 1.2.1.11). Catalysed by aspartate-semialdehyde dehydrogenase: E4T54_04285.
S-Adenosyl-L-homocysteine => S-Ribosyl-L-homocysteine. S-Adenosyl-L-homocysteine + H2O <=> S-Ribosyl-L-homocysteine + Adenine (R00194, EC 3.2.2.9). Catalysed by adenosylhomocysteine nucleosidase: E4T54_09580.
L-Cystathionine <=> L-Cysteine. L-Cystathionine + H2O <=> L-Cysteine + Ammonia + 2-Oxobutanoate (R01001, EC 4.4.1.1). Catalysed by cystathionine gamma-lyase: E4T54_11330.
(S)-2-Aminobutanoate => gamma-L-Glutamyl-L-2-aminobutyrate. ATP + L-Glutamate + (S)-2-Aminobutanoate <=> ADP + Orthophosphate + gamma-L-Glutamyl-L-2-aminobutyrate (R10993, EC 6.3.2.2). Catalysed by glutamate---cysteine ligase: gshA (E4T54_00920), E4T54_09350.
L-Cysteine <=> Pyruvate. L-Cysteine + H2O <=> Hydrogen sulfide + Pyruvate + Ammonia (R00782, EC 4.4.1.1). Catalysed by cystathionine gamma-lyase: E4T54_11330.
3-Sulfino-L-alanine => 3-Sulfinylpyruvate. 3-Sulfino-L-alanine + 2-Oxoglutarate <=> 3-Sulfinylpyruvate + L-Glutamate (R02619, EC 2.6.1.1). Catalysed by aspartate aminotransferase: E4T54_05310, E4T54_06080.
L-Cysteine <=> Mercaptopyruvate. L-Cysteine + 2-Oxoglutarate <=> Mercaptopyruvate + Glutamate (R00896, EC 2.6.1.1). Catalysed by aspartate aminotransferase: E4T54_05310, E4T54_06080.
L-Cysteate <=> 3-Sulfopyruvate. L-Cysteate + 2-Oxoglutarate <=> 3-Sulfopyruvate + L-Glutamate (R02433, EC 2.6.1.1). Catalysed by aspartate aminotransferase: E4T54_05310, E4T54_06080.
L-Cystine => Thiocysteine. L-Cystine + H2O <=> Pyruvate + Ammonia + Thiocysteine (R02408, EC 4.4.1.1). Catalysed by cystathionine gamma-lyase: E4T54_11330.
L-Serine => Dehydroalanine. L-Serine <=> Dehydroalanine + H2O (R00590, EC 4.3.1.17). Catalysed by L-serine dehydratase: E4T54_10185.
O-Phospho-L-serine <=> 3-Phosphonooxypyruvate. O-Phospho-L-serine + 2-Oxoglutarate <=> 3-Phosphonooxypyruvate + L-Glutamate (R04173, EC 2.6.1.52). Catalysed by phosphoserine aminotransferase: serC (E4T54_01240).
O-Phospho-L-serine => L-Cysteine. O-Phospho-L-serine + Hydrogen sulfide <=> L-Cysteine + Orthophosphate (R07274, EC 2.5.1.47). Catalysed by cysteine synthase: E4T54_06195.
(2R)-3-Sulfolactate <=> 3-Sulfopyruvate. (2R)-3-Sulfolactate + NAD+ <=> 3-Sulfopyruvate + NADH + H+ (R07136, EC 1.1.1.37). Catalysed by malate dehydrogenase: E4T54_09055.

## Modules complete in this genome
Cysteine biosynthesis, serine => cysteine (M00021)
